Clusters of the STRING functional association network
Organism: Oenococcus oeni

Mixed, incl. tRNA 3-end processing, and Tetratricopeptide repeat: OEOE_1011 (TPR repeat containing protein); OEOE_1012 (tRNA nucleotidyltransferase/poly(A) polymerase); OEOE_1015 (Lysophospholipase L1-like esterase); OEOE_1016 (Hypothetical protein); OEOE_1017 (Hypothetical protein)
Mixed, incl. Chromosome partition, and AAA domain: smc (Condensin subunit Smc); xerC (Tyrosine recombinase XerD subunit); scpA (Condensin subunit ScpA); scpB (Condensin subunit ScpB); OEOE_1006 (Ribosomal large subunit pseudouridine synthase B); OEOE_1007 (LysM domain); cmk (Cytidylate kinase); der (Predicted GTPase)
Mixed, incl. Alditol metabolic process, and Endonuclease: OEOE_0062 (Transcriptional regulator, HTH and ATP-binding Schlafen-like domain); OEOE_0447 (Hypothetical protein); OEOE_0448 (Dihydroxyacetone kinase related enzyme); recG (ATP-dependent DNA helicase RecG); plsX (Phosphate:acyl-[acyl carrier protein] acyltransferase); OEOE_0452 (Hypothetical protein); rnc (RNAse III); OEOE_0456 (Hypothetical protein); mutS2 (MutS family ATPase); OEOE_1014 (Hypothetical protein); OEOE_1185 (Hypothetical protein); OEOE_1521 (Hypothetical protein); OEOE_1522 (Hypothetical protein)
Mixed, incl. mRNA metabolic process, and SAP domain superfamily: plsX (Phosphate:acyl-[acyl carrier protein] acyltransferase); OEOE_0452 (Hypothetical protein); rnc (RNAse III); OEOE_0456 (Hypothetical protein); mutS2 (MutS family ATPase)
Alditol metabolic process: OEOE_0447 (Hypothetical protein); OEOE_0448 (Dihydroxyacetone kinase related enzyme); OEOE_1014 (Hypothetical protein); OEOE_1521 (Hypothetical protein); OEOE_1522 (Hypothetical protein)
Pyruvate metabolism, and C5-Branched dibasic acid metabolism: OEOE_0168 (Acylphosphatase); OEOE_0324 (Lactaldehyde dehydrogenase); OEOE_0328 (Acetoin dehydrogenase complex, E1 component, alpha subunit); OEOE_0329 (Acetoin dehydrogenase complex, E1 component, beta subunit); OEOE_0330 (Acetoin/pyruvate dehydrogenase complex, E2 component, dihydrolipoamide); OEOE_0331 (Dihydrolipoamide dehydrogenase); OEOE_0413 (Phosphoglycerate dehydrogenase-like dehydrogenase); OEOE_0418 (Malate oxidoreductase); OEOE_0527 (Zn-dependent alcohol dehydrogenase); OEOE_0553 (Malate dehydrogenase (NAD)); OEOE_0936 (Pyruvate oxidase); OEOE_1182 ((R)-2-hydroxyisocaproate dehydrogenase); OEOE_1248 (Acetaldehyde dehydrogenase / alcohol dehydrogenase AdhE); ackA (Acetate kinase); OEOE_1299 (NAD-dependent aldehyde dehydrogenase); OEOE_1325 (Malate dehydrogenase (NAD)); OEOE_1330 (Zn-dependent alcohol dehydrogenase); OEOE_1336 (1,3-propanediol dehydrogenase); OEOE_1435 (Phosphotransacetylase); OEOE_1552 (Malate dehydrogenase (NAD)); OEOE_1703 (Acetolactate synthase, large subunit); OEOE_1704 (Alpha-acetolactate decarboxylase); OEOE_1709 (Lactate dehydrogenase); OEOE_1723 (2-isopropylmalate synthase); leuC (3-isopropylmalate dehydratase, large subunit); leuD (3-isopropylmalate dehydratase, small subunit); OEOE_1763 (Acetolactate synthase, large subunit); OEOE_1818 (Pyruvate oxidase)
Pyruvate metabolism, and C5-Branched dibasic acid metabolism: OEOE_0324 (Lactaldehyde dehydrogenase); OEOE_0413 (Phosphoglycerate dehydrogenase-like dehydrogenase); OEOE_0418 (Malate oxidoreductase); OEOE_0553 (Malate dehydrogenase (NAD)); OEOE_0936 (Pyruvate oxidase); OEOE_1182 ((R)-2-hydroxyisocaproate dehydrogenase); OEOE_1325 (Malate dehydrogenase (NAD)); OEOE_1552 (Malate dehydrogenase (NAD)); OEOE_1703 (Acetolactate synthase, large subunit); OEOE_1704 (Alpha-acetolactate decarboxylase); OEOE_1709 (Lactate dehydrogenase); OEOE_1723 (2-isopropylmalate synthase); leuC (3-isopropylmalate dehydratase, large subunit); leuD (3-isopropylmalate dehydratase, small subunit); OEOE_1763 (Acetolactate synthase, large subunit); OEOE_1818 (Pyruvate oxidase)
Pyruvate metabolism: OEOE_0324 (Lactaldehyde dehydrogenase); OEOE_0413 (Phosphoglycerate dehydrogenase-like dehydrogenase); OEOE_0418 (Malate oxidoreductase); OEOE_0553 (Malate dehydrogenase (NAD)); OEOE_0936 (Pyruvate oxidase); OEOE_1182 ((R)-2-hydroxyisocaproate dehydrogenase); OEOE_1325 (Malate dehydrogenase (NAD)); OEOE_1552 (Malate dehydrogenase (NAD)); OEOE_1709 (Lactate dehydrogenase); OEOE_1818 (Pyruvate oxidase)
L-lactate/malate dehydrogenase, and Fermentation: OEOE_0324 (Lactaldehyde dehydrogenase); OEOE_0418 (Malate oxidoreductase); OEOE_0553 (Malate dehydrogenase (NAD)); OEOE_1325 (Malate dehydrogenase (NAD)); OEOE_1552 (Malate dehydrogenase (NAD))
Naphthalene degradation, and Taurine and hypotaurine metabolism: OEOE_0168 (Acylphosphatase); OEOE_0527 (Zn-dependent alcohol dehydrogenase); OEOE_1248 (Acetaldehyde dehydrogenase / alcohol dehydrogenase AdhE); ackA (Acetate kinase); OEOE_1330 (Zn-dependent alcohol dehydrogenase); OEOE_1435 (Phosphotransacetylase)
Pentose phosphate pathway, and Glycolysis: OEOE_0088 (Phosphoglycerate mutase family protein); gpmA (Phosphoglycerate mutase); zwf (Glucose-6-phosphate 1-dehydrogenase); OEOE_0147 (Sugar kinase, ribokinase family); rpiA (Ribose-5-phosphate isomerase); prs (Phosphoribosylpyrophosphate synthetase); gpmA-2 (Phosphoglycerate mutase); OEOE_0367 (Alpha-phosphoglucomutase); OEOE_0404 (Glyceraldehyde-3-phosphate dehydrogenase); pgk (Phosphoglycerate kinase); OEOE_0790 (Ribulose-5-phosphate 3-epimerase); OEOE_0892 (6-phosphogluconate dehydrogenase (decarboxylating)); OEOE_1002 (Pyruvate kinase); pdxS (Pyridoxal phosphate synthase yaaD subunit); pdxT (Pyridoxal phosphate synthase yaaE subunit); OEOE_1157 (6-phosphogluconolactonase); OEOE_1183 (Phosphoketolase); OEOE_1206 (Deoxyribose-phosphate aldolase); OEOE_1420 (Gluconate permease GntP); OEOE_1421 (Gluconate kinase, FGGY family); OEOE_1480 (Transketolase); OEOE_1523 (6-phosphogluconate dehydrogenase (decarboxylating)); glmU (Glucosamine-1-phosphate N-acetyltransferase); OEOE_1543 (Adenine/guanine phosphoribosyltransferase-like PRPP-binding protein); rpiA-2 (Ribose-5-phosphate isomerase); rbsK (Sugar kinase, ribokinase family); eno (Enolase); OEOE_1652 (Triosephosphate isomerase); OEOE_1672 (D-3-phosphoglycerate dehydrogenase); OEOE_1754 (Phosphoglycerate mutase family protein); OEOE_1812 (Phosphoketolase)
Pentose phosphate pathway, and Glycolysis: OEOE_0088 (Phosphoglycerate mutase family protein); gpmA (Phosphoglycerate mutase); OEOE_0147 (Sugar kinase, ribokinase family); rpiA (Ribose-5-phosphate isomerase); prs (Phosphoribosylpyrophosphate synthetase); gpmA-2 (Phosphoglycerate mutase); OEOE_0367 (Alpha-phosphoglucomutase); OEOE_0404 (Glyceraldehyde-3-phosphate dehydrogenase); pgk (Phosphoglycerate kinase); OEOE_0790 (Ribulose-5-phosphate 3-epimerase); OEOE_1002 (Pyruvate kinase); pdxS (Pyridoxal phosphate synthase yaaD subunit); pdxT (Pyridoxal phosphate synthase yaaE subunit); OEOE_1183 (Phosphoketolase); OEOE_1206 (Deoxyribose-phosphate aldolase); OEOE_1480 (Transketolase); glmU (Glucosamine-1-phosphate N-acetyltransferase); OEOE_1543 (Adenine/guanine phosphoribosyltransferase-like PRPP-binding protein); rpiA-2 (Ribose-5-phosphate isomerase); rbsK (Sugar kinase, ribokinase family); eno (Enolase); OEOE_1652 (Triosephosphate isomerase); OEOE_1672 (D-3-phosphoglycerate dehydrogenase); OEOE_1754 (Phosphoglycerate mutase family protein); OEOE_1812 (Phosphoketolase)
Pentose phosphate pathway, and Amine-lyase activity: OEOE_0147 (Sugar kinase, ribokinase family); rpiA (Ribose-5-phosphate isomerase); prs (Phosphoribosylpyrophosphate synthetase); OEOE_0367 (Alpha-phosphoglucomutase); OEOE_0790 (Ribulose-5-phosphate 3-epimerase); pdxS (Pyridoxal phosphate synthase yaaD subunit); pdxT (Pyridoxal phosphate synthase yaaE subunit); OEOE_1206 (Deoxyribose-phosphate aldolase); OEOE_1480 (Transketolase); glmU (Glucosamine-1-phosphate N-acetyltransferase); OEOE_1543 (Adenine/guanine phosphoribosyltransferase-like PRPP-binding protein); rpiA-2 (Ribose-5-phosphate isomerase); rbsK (Sugar kinase, ribokinase family)
Pentose phosphate pathway: OEOE_0147 (Sugar kinase, ribokinase family); rpiA (Ribose-5-phosphate isomerase); OEOE_0367 (Alpha-phosphoglucomutase); OEOE_0790 (Ribulose-5-phosphate 3-epimerase); OEOE_1206 (Deoxyribose-phosphate aldolase); OEOE_1480 (Transketolase); rpiA-2 (Ribose-5-phosphate isomerase); rbsK (Sugar kinase, ribokinase family)
Glycolysis, and XFP N-terminal domain: OEOE_0088 (Phosphoglycerate mutase family protein); gpmA (Phosphoglycerate mutase); gpmA-2 (Phosphoglycerate mutase); OEOE_0404 (Glyceraldehyde-3-phosphate dehydrogenase); pgk (Phosphoglycerate kinase); OEOE_1002 (Pyruvate kinase); OEOE_1183 (Phosphoketolase); eno (Enolase); OEOE_1652 (Triosephosphate isomerase); OEOE_1672 (D-3-phosphoglycerate dehydrogenase); OEOE_1754 (Phosphoglycerate mutase family protein); OEOE_1812 (Phosphoketolase)
Glycolysis: OEOE_0404 (Glyceraldehyde-3-phosphate dehydrogenase); pgk (Phosphoglycerate kinase); OEOE_1002 (Pyruvate kinase); eno (Enolase); OEOE_1652 (Triosephosphate isomerase)
Phosphoglycerate mutase family: OEOE_0088 (Phosphoglycerate mutase family protein); gpmA (Phosphoglycerate mutase); gpmA-2 (Phosphoglycerate mutase); OEOE_1672 (D-3-phosphoglycerate dehydrogenase); OEOE_1754 (Phosphoglycerate mutase family protein)
Pentose-phosphate shunt, and Gluconate transporter: zwf (Glucose-6-phosphate 1-dehydrogenase); OEOE_0892 (6-phosphogluconate dehydrogenase (decarboxylating)); OEOE_1157 (6-phosphogluconolactonase); OEOE_1420 (Gluconate permease GntP); OEOE_1421 (Gluconate kinase, FGGY family); OEOE_1523 (6-phosphogluconate dehydrogenase (decarboxylating))
Mixed, incl. Fatty acid metabolism, and Short-chain dehydrogenase/reductase SDR: OEOE_0077 (3-oxoacyl-acyl carrier protein reductase); OEOE_0078 (3-oxoacyl-acyl carrier protein reductase); OEOE_0217 (Threonine dehydrogenase-like Zn-dependent dehydrogenase); OEOE_0242 (Short-chain alcohol dehydrogenase); OEOE_0283 (Alpha/beta hydrolase superfamily protein); OEOE_0286 (D-alanyl carrier protein); dltC (D-alanyl transfer protein); OEOE_0288 (D-alanine-activating enzyme); OEOE_0332 (Protein tyrosine/serine phosphatase); OEOE_0373 (Short-chain alcohol dehydrogenase); OEOE_0396 (Carbonyl reductase); OEOE_0693 (Acetoin reductase); OEOE_0703 (Short-chain alcohol dehydrogenase); OEOE_0745 (Threonine dehydrogenase-like Zn-dependent dehydrogenase); OEOE_0757 (Short-chain dehydrogenase of various substrate specificities); OEOE_0870 (Hypothetical protein); OEOE_1578 (Protein tyrosine/serine phosphatase); OEOE_1580 (Translation factor SUA5); OEOE_1581 (Methylase of polypeptide chain release factor); prfA (Bacterial peptide chain release factor 1 (bRF-1)); OEOE_1583 (acetyl-CoA carboxylase carboxyltransferase subunit alpha); accD (acetyl-CoA carboxylase carboxyltransferase subunit alpha); OEOE_1585 (Biotin carboxylase); fabZ (3-hydroxyacyl-[acyl-carrier-protein] dehydratase); OEOE_1587 (Biotin carboxyl carrier protein); OEOE_1588 (3-oxoacyl-[acyl-carrier-protein] synthase II); OEOE_1589 (3-oxoacyl-[acyl-carrier-protein] reductase); OEOE_1590 ([Acyl-carrier-protein] S-malonyltransferase); OEOE_1591 (Dioxygenase); acpP-2 (Acyl carrier protein); fabH (3-oxoacyl-[acyl-carrier-protein] synthase III); OEOE_1594 (Transcriptional regulator, MarR family); OEOE_1595 (3-hydroxymyristoyl/3-hydroxydecanoyl-(acyl carrier protein) dehydratas); OEOE_1602 (Acetoin reductase); OEOE_1776 (Hypothetical protein)
Fatty acid metabolism, and Short-chain dehydrogenase/reductase SDR: OEOE_0077 (3-oxoacyl-acyl carrier protein reductase); OEOE_0078 (3-oxoacyl-acyl carrier protein reductase); OEOE_0217 (Threonine dehydrogenase-like Zn-dependent dehydrogenase); OEOE_0242 (Short-chain alcohol dehydrogenase); OEOE_0332 (Protein tyrosine/serine phosphatase); OEOE_0373 (Short-chain alcohol dehydrogenase); OEOE_0396 (Carbonyl reductase); OEOE_0693 (Acetoin reductase); OEOE_0703 (Short-chain alcohol dehydrogenase); OEOE_0745 (Threonine dehydrogenase-like Zn-dependent dehydrogenase); OEOE_0757 (Short-chain dehydrogenase of various substrate specificities); OEOE_1578 (Protein tyrosine/serine phosphatase); OEOE_1580 (Translation factor SUA5); OEOE_1581 (Methylase of polypeptide chain release factor); prfA (Bacterial peptide chain release factor 1 (bRF-1)); OEOE_1583 (acetyl-CoA carboxylase carboxyltransferase subunit alpha); accD (acetyl-CoA carboxylase carboxyltransferase subunit alpha); OEOE_1585 (Biotin carboxylase); fabZ (3-hydroxyacyl-[acyl-carrier-protein] dehydratase); OEOE_1587 (Biotin carboxyl carrier protein); OEOE_1588 (3-oxoacyl-[acyl-carrier-protein] synthase II); OEOE_1589 (3-oxoacyl-[acyl-carrier-protein] reductase); OEOE_1590 ([Acyl-carrier-protein] S-malonyltransferase); OEOE_1591 (Dioxygenase); acpP-2 (Acyl carrier protein); fabH (3-oxoacyl-[acyl-carrier-protein] synthase III); OEOE_1594 (Transcriptional regulator, MarR family); OEOE_1595 (3-hydroxymyristoyl/3-hydroxydecanoyl-(acyl carrier protein) dehydratas); OEOE_1602 (Acetoin reductase)
Fatty acid metabolism, and Toll-like Receptor Cascades: OEOE_0242 (Short-chain alcohol dehydrogenase); OEOE_0332 (Protein tyrosine/serine phosphatase); OEOE_1578 (Protein tyrosine/serine phosphatase); OEOE_1580 (Translation factor SUA5); OEOE_1581 (Methylase of polypeptide chain release factor); prfA (Bacterial peptide chain release factor 1 (bRF-1)); OEOE_1583 (acetyl-CoA carboxylase carboxyltransferase subunit alpha); accD (acetyl-CoA carboxylase carboxyltransferase subunit alpha); OEOE_1585 (Biotin carboxylase); fabZ (3-hydroxyacyl-[acyl-carrier-protein] dehydratase); OEOE_1587 (Biotin carboxyl carrier protein); OEOE_1588 (3-oxoacyl-[acyl-carrier-protein] synthase II); OEOE_1589 (3-oxoacyl-[acyl-carrier-protein] reductase); OEOE_1590 ([Acyl-carrier-protein] S-malonyltransferase); OEOE_1591 (Dioxygenase); acpP-2 (Acyl carrier protein); fabH (3-oxoacyl-[acyl-carrier-protein] synthase III); OEOE_1594 (Transcriptional regulator, MarR family); OEOE_1595 (3-hydroxymyristoyl/3-hydroxydecanoyl-(acyl carrier protein) dehydratas)
Fatty acid metabolism: OEOE_1583 (acetyl-CoA carboxylase carboxyltransferase subunit alpha); accD (acetyl-CoA carboxylase carboxyltransferase subunit alpha); OEOE_1585 (Biotin carboxylase); fabZ (3-hydroxyacyl-[acyl-carrier-protein] dehydratase); OEOE_1587 (Biotin carboxyl carrier protein); OEOE_1588 (3-oxoacyl-[acyl-carrier-protein] synthase II); OEOE_1589 (3-oxoacyl-[acyl-carrier-protein] reductase); OEOE_1590 ([Acyl-carrier-protein] S-malonyltransferase); OEOE_1591 (Dioxygenase); acpP-2 (Acyl carrier protein); fabH (3-oxoacyl-[acyl-carrier-protein] synthase III); OEOE_1595 (3-hydroxymyristoyl/3-hydroxydecanoyl-(acyl carrier protein) dehydratas)
Fatty acid synthase activity: OEOE_1588 (3-oxoacyl-[acyl-carrier-protein] synthase II); OEOE_1589 (3-oxoacyl-[acyl-carrier-protein] reductase); OEOE_1590 ([Acyl-carrier-protein] S-malonyltransferase); fabH (3-oxoacyl-[acyl-carrier-protein] synthase III); OEOE_1595 (3-hydroxymyristoyl/3-hydroxydecanoyl-(acyl carrier protein) dehydratas)
Ribosome: rpsF (SSU ribosomal protein S6P); rpsR (SSU ribosomal protein S18P); rplI (LSU ribosomal protein L9P); gltX (glutamyl-tRNA synthetase); OEOE_0432 (LSU ribosomal protein L7AE); rpmB (LSU ribosomal protein L28P); rpsJ (SSU ribosomal protein S10P); rplC (LSU ribosomal protein L3P); rplD (LSU ribosomal protein L4P); rplW (LSU ribosomal protein L23P); rplB (LSU ribosomal protein L2P); rpsS (SSU ribosomal protein S19P); rplV (LSU ribosomal protein L22P); rpsC (SSU ribosomal protein S3P); rplP (LSU ribosomal protein L16P); rpmC (LSU ribosomal protein L29P); rpsQ (SSU ribosomal protein S17P); rplN (LSU ribosomal protein L14P); rplX (LSU ribosomal protein L24P); rplE (LSU ribosomal protein L5P); rpsH (SSU ribosomal protein S8P); rplF (LSU ribosomal protein L6P); rplR (LSU ribosomal protein L18P); rpsE (SSU ribosomal protein S5P); rpmD (LSU ribosomal protein L30P); rplO (LSU ribosomal protein L15P); infA (Bacterial translation initiation factor 1 (bIF-1)); rpmJ (LSU ribosomal protein L36P); rpsM (SSU ribosomal protein S13P); rpsK (SSU ribosomal protein S11P); rplQ (LSU ribosomal protein L17P); rplM (LSU ribosomal protein L13P); rpsI (SSU ribosomal protein S9P); rpmF (LSU ribosomal protein L32P); tuf (Translation elongation factor 1A (EF-1A/EF-Tu)); rpsP (SSU ribosomal protein S16P); rplU (LSU ribosomal protein L21P); rpmA (LSU ribosomal protein L27P); rpsB (SSU ribosomal protein S2P); tsf (Translation elongation factor Ts (EF-Ts)); rpsU (SSU ribosomal protein S21P); rpmG (LSU ribosomal protein L33P); rpsN (SSU ribosomal protein S14P); efp (Translation elongation factor P (EF-P)); rplT (LSU ribosomal protein L20P); rpmI (LSU ribosomal protein L35P); rpsO (SSU ribosomal protein S15P); rpsT (SSU ribosomal protein S20P); fusA (Translation elongation factor 2 (EF-2/EF-G)); rpsG (SSU ribosomal protein S7P); rpsL (SSU ribosomal protein S12P); rpsD (SSU ribosomal protein S4P); rplL (LSU ribosomal protein L12P); rplJ (LSU ribosomal protein L10P); rplA (LSU ribosomal protein L1P); rplK (LSU ribosomal protein L11P); rpmE2 (LSU ribosomal protein L31P)
Short-chain dehydrogenase/reductase SDR: OEOE_0077 (3-oxoacyl-acyl carrier protein reductase); OEOE_0078 (3-oxoacyl-acyl carrier protein reductase); OEOE_0217 (Threonine dehydrogenase-like Zn-dependent dehydrogenase); OEOE_0373 (Short-chain alcohol dehydrogenase); OEOE_0396 (Carbonyl reductase); OEOE_0693 (Acetoin reductase); OEOE_0703 (Short-chain alcohol dehydrogenase); OEOE_0745 (Threonine dehydrogenase-like Zn-dependent dehydrogenase); OEOE_0757 (Short-chain dehydrogenase of various substrate specificities); OEOE_1602 (Acetoin reductase)
KR domain: OEOE_0078 (3-oxoacyl-acyl carrier protein reductase); OEOE_0373 (Short-chain alcohol dehydrogenase); OEOE_0396 (Carbonyl reductase); OEOE_0703 (Short-chain alcohol dehydrogenase); OEOE_0757 (Short-chain dehydrogenase of various substrate specificities)
Butanoate metabolism: OEOE_0077 (3-oxoacyl-acyl carrier protein reductase); OEOE_0217 (Threonine dehydrogenase-like Zn-dependent dehydrogenase); OEOE_0693 (Acetoin reductase); OEOE_0745 (Threonine dehydrogenase-like Zn-dependent dehydrogenase); OEOE_1602 (Acetoin reductase)
Ribosome: rpsF (SSU ribosomal protein S6P); rpsR (SSU ribosomal protein S18P); rplI (LSU ribosomal protein L9P); rpmB (LSU ribosomal protein L28P); rpsJ (SSU ribosomal protein S10P); rplC (LSU ribosomal protein L3P); rplD (LSU ribosomal protein L4P); rplW (LSU ribosomal protein L23P); rplB (LSU ribosomal protein L2P); rplV (LSU ribosomal protein L22P); rpsC (SSU ribosomal protein S3P); rplP (LSU ribosomal protein L16P); rpmC (LSU ribosomal protein L29P); rplN (LSU ribosomal protein L14P); rplX (LSU ribosomal protein L24P); rplE (LSU ribosomal protein L5P); rplF (LSU ribosomal protein L6P); rplR (LSU ribosomal protein L18P); rpsE (SSU ribosomal protein S5P); rpmD (LSU ribosomal protein L30P); rplO (LSU ribosomal protein L15P); rpmJ (LSU ribosomal protein L36P); rpsK (SSU ribosomal protein S11P); rplQ (LSU ribosomal protein L17P); rplM (LSU ribosomal protein L13P); rpsI (SSU ribosomal protein S9P); rpmF (LSU ribosomal protein L32P); rpsP (SSU ribosomal protein S16P); rplU (LSU ribosomal protein L21P); rpmA (LSU ribosomal protein L27P); rpsU (SSU ribosomal protein S21P); rpmG (LSU ribosomal protein L33P); rplT (LSU ribosomal protein L20P); rpmI (LSU ribosomal protein L35P); rpsT (SSU ribosomal protein S20P); fusA (Translation elongation factor 2 (EF-2/EF-G)); rplL (LSU ribosomal protein L12P); rplJ (LSU ribosomal protein L10P); rplA (LSU ribosomal protein L1P); rplK (LSU ribosomal protein L11P); rpmE2 (LSU ribosomal protein L31P)
Lipoteichoic acid metabolic process, and Aminopeptidase activity: OEOE_0283 (Alpha/beta hydrolase superfamily protein); OEOE_0286 (D-alanyl carrier protein); dltC (D-alanyl transfer protein); OEOE_0288 (D-alanine-activating enzyme); OEOE_1776 (Hypothetical protein)
Mixed, incl. Cell division, and Carboxypeptidase: OEOE_0121 (D-Ala-D-Ala carboxypeptidase A, Serine peptidase, MEROPS family S11); OEOE_0161 (Acetyltransferase, GNAT family); OEOE_0162 (Alanine racemase); OEOE_0163 (Thioredoxin reductase); OEOE_0185 (Septum formation initiator); OEOE_0378 (N-acetylmuramoyl-L-alanine amidase); OEOE_0469 (Microcin C7 immunity protein, Serine peptidase, MEROPS family S66); OEOE_0588 (N-acetylmuramoyl-L-alanine amidase); OEOE_0667 (Predicted membrane protein); OEOE_0668 (Actin-like ATPase for cell morphogenesis); OEOE_0669 (Hypothetical protein); OEOE_0670 (Cell division membrane protein); OEOE_0671 (Hypothetical protein); ddl (D-alanine--D-alanine ligase); OEOE_0674 (NUDIX family hydrolase); mutM (Formamidopyrimidine-DNA glycosylase / DNA-(apurinic or apyrimidinic si); coaE (dephospho-CoA kinase); OEOE_0677 (Replicative DNA helicase loader DnaB); OEOE_0719 (D-alanyl-D-alanine carboxypeptidase); OEOE_0805 (Cell wall-associated hydrolase); OEOE_0897 (UDP-N-acetylmuramyl tripeptide synthase); OEOE_0900 (Membrane carboxypeptidase (penicillin-binding protein)); OEOE_0919 (Membrane-associated serine protease); OEOE_1065 (D-Ala-D-Ala carboxypeptidase, Metallo peptidase, MEROPS family M15B); OEOE_1095 (Membrane carboxypeptidase (penicillin-binding protein)); OEOE_1140 (Cell division protein, S4-like domain); OEOE_1141 (Cell division membrane protein); sepF (Cell division protein); ftsZ (Cell division protein FtsZ); ftsA (Cell division protein FtsA); divIB (Cell division protein FtsQ); murG (Undecaprenyl-PP-MurNAc-pentapeptide-UDPGlcNAc GlcNAc transferase); murD (UDP-N-acetylmuramoylalanine--D-glutamate ligase); mraY (Phospho-N-acetylmuramoyl-pentapeptide- transferase); OEOE_1149 (Cell division protein FtsI/penicillin-binding protein 2); OEOE_1150 (Cell division protein FtsL); rsmH (SAM-dependent methyltransferase for cell envelope biogenesis); mraZ (Hypothetical protein, MraZ); OEOE_1153 (Hypothetical protein); OEOE_1154 (DNA segregation ATPase FtsK); OEOE_1155 (Predicted rRNA methylase (SpoU class)); OEOE_1156 (Predicted permease); OEOE_1192 (Recombination protein MgsA); OEOE_1199 (Muramidase with LysM repeats); OEOE_1200 (Hypothetical protein); OEOE_1244 (Cell elongation-specific peptidoglycan D,D-transpeptidase); OEOE_1247 (Muramidase (flagellum-specific)); OEOE_1261 (Cell division-specific peptidoglycan biosynthesis regulator FtsW); murC (UDP-N-acetylmuramate--L-alanine ligase); OEOE_1428 (tRNA-dihydrouridine synthase); OEOE_1429 (Cell wall-associated hydrolase); OEOE_1430 (Cell wall-associated hydrolase with LysM domains); OEOE_1561 (D-alanyl-D-alanine carboxypeptidase); murF (UDP-N-acetylmuramoyl-tripeptide--D-alanyl-D- alanine ligase); murB (UDP-N-acetylmuramate dehydrogenase); murA (UDP-N-acetylglucosamine 1-carboxyvinyltransferase)
Mixed, incl. Cell division, and Carboxypeptidase: OEOE_0121 (D-Ala-D-Ala carboxypeptidase A, Serine peptidase, MEROPS family S11); OEOE_0185 (Septum formation initiator); OEOE_0667 (Predicted membrane protein); OEOE_0668 (Actin-like ATPase for cell morphogenesis); OEOE_0669 (Hypothetical protein); OEOE_0670 (Cell division membrane protein); OEOE_0671 (Hypothetical protein); ddl (D-alanine--D-alanine ligase); OEOE_0674 (NUDIX family hydrolase); mutM (Formamidopyrimidine-DNA glycosylase / DNA-(apurinic or apyrimidinic si); coaE (dephospho-CoA kinase); OEOE_0677 (Replicative DNA helicase loader DnaB); OEOE_0719 (D-alanyl-D-alanine carboxypeptidase); OEOE_0897 (UDP-N-acetylmuramyl tripeptide synthase); OEOE_0900 (Membrane carboxypeptidase (penicillin-binding protein)); OEOE_1065 (D-Ala-D-Ala carboxypeptidase, Metallo peptidase, MEROPS family M15B); OEOE_1095 (Membrane carboxypeptidase (penicillin-binding protein)); OEOE_1140 (Cell division protein, S4-like domain); OEOE_1141 (Cell division membrane protein); sepF (Cell division protein); ftsZ (Cell division protein FtsZ); ftsA (Cell division protein FtsA); divIB (Cell division protein FtsQ); murG (Undecaprenyl-PP-MurNAc-pentapeptide-UDPGlcNAc GlcNAc transferase); murD (UDP-N-acetylmuramoylalanine--D-glutamate ligase); mraY (Phospho-N-acetylmuramoyl-pentapeptide- transferase); OEOE_1149 (Cell division protein FtsI/penicillin-binding protein 2); OEOE_1150 (Cell division protein FtsL); rsmH (SAM-dependent methyltransferase for cell envelope biogenesis); mraZ (Hypothetical protein, MraZ); OEOE_1153 (Hypothetical protein); OEOE_1154 (DNA segregation ATPase FtsK); OEOE_1155 (Predicted rRNA methylase (SpoU class)); OEOE_1156 (Predicted permease); OEOE_1192 (Recombination protein MgsA); OEOE_1244 (Cell elongation-specific peptidoglycan D,D-transpeptidase); OEOE_1261 (Cell division-specific peptidoglycan biosynthesis regulator FtsW); murC (UDP-N-acetylmuramate--L-alanine ligase); OEOE_1561 (D-alanyl-D-alanine carboxypeptidase); murF (UDP-N-acetylmuramoyl-tripeptide--D-alanyl-D- alanine ligase); murB (UDP-N-acetylmuramate dehydrogenase); murA (UDP-N-acetylglucosamine 1-carboxyvinyltransferase)
